MapMan bin: Cell wall organisation > pectin > modification and degradation > pectate lyase
Species: Populus trichocarpa
Database: MapMan bin assignment (PLAZA 5.0)
Identifier: 21.3.5.2
Parent bin: Cell wall organisation > pectin > modification and degradation

Genes assigned to this bin (23):
- LOC18095377 (pectate lyase)
- LOC18097348 (probable pectate lyase 16)
- LOC18099035 (probable pectate lyase 4)
- LOC18100132 (probable pectate lyase 12)
- LOC18102818 (putative pectate lyase 2)
- LOC18105815 (pectate lyase)
- LOC7453817 (probable pectate lyase 18)
- LOC7457711 (pectate lyase 1)
- LOC7457856 (probable pectate lyase P59)
- LOC7458080 (probable pectate lyase 18)
- LOC7460526 (probable pectate lyase 8)
- LOC7467675 (pectate lyase)
- LOC7468445 (probable pectate lyase 13)
- LOC7469382 (probable pectate lyase 8)
- LOC7472610 (pectate lyase)
- LOC7477066 (probable pectate lyase 5)
- LOC7479851 (probable pectate lyase 13)
- LOC7481246 (probable pectate lyase 8)
- LOC7483648 (probable pectate lyase 22)
- LOC7484524 (probable pectate lyase 16)
- LOC7488611 (probable pectate lyase 8)
- LOC7494805 (probable pectate lyase 5)
- LOC7495953 (probable pectate lyase P59)
